Organism: Solanum melongena
Source: EggplantCyc enzyme list, placed on PMN pathways by enzyme name (computationally predicted pathway/genome database)

Steps:
1. H+ + H2O + cytidine => uridine + ammonium (EC 3.5.4.5)
   enzyme: cytidine deaminase, encoded by SME2.5_00004.1_G00026.1
2. uridine + H2O => D-ribofuranose + uracil (EC 3.2.2.3)
   enzyme: uridine nucleosidase, encoded by SME2.5_02691.1_G00004.1, SME2.5_24271.1_G00001.1, SME2.5_00228.1_G00014.1
3. 5-phospho-α-D-ribose 1-diphosphate + uracil => diphosphate + UMP (EC 2.4.2.9)
   enzyme: uracil phosphoribosyltransferase, encoded by SME2.5_01897.1_G00006.1, SME2.5_28664.1_G00001.1, SME2.5_03246.1_G00001.1, SME2.5_04816.1_G00002.1, SME2.5_04816.1_G00005.1, SME2.5_06002.1_G00004.1, SME2.5_06875.1_G00002.1, SME2.5_08647.1_G00003.1
4. uridine + ATP => H+ + UMP + ADP (EC 2.7.1.48)
   enzyme: uridine kinase, encoded by SME2.5_01856.1_G00001.1, SME2.5_01897.1_G00006.1, SME2.5_01977.1_G00003.1, SME2.5_17889.1_G00002.1, SME2.5_02659.1_G00008.1, SME2.5_20480.1_G00001.1, SME2.5_23372.1_G00001.1, SME2.5_23781.1_G00001.1, SME2.5_23844.1_G00001.1, SME2.5_23854.1_G00001.1, SME2.5_28664.1_G00001.1, SME2.5_03246.1_G00001.1, SME2.5_04467.1_G00003.1, SME2.5_06002.1_G00004.1, SME2.5_06875.1_G00002.1, SME2.5_08647.1_G00003.1, SME2.5_01193.1_G00011.1, SME2.5_01704.1_G00005.1
   follows step 1
5. cytidine + ATP => CMP + ADP + H+ (EC 2.7.1.48, 2.7.1.213)
   no enzyme is linked to this step in the database
6. ATP + UMP => ADP + UDP (EC 2.7.4.22, 2.7.4.14)
   enzyme: UMP kinase, encoded by SME2.5_00162.1_G00003.1, SME2.5_00446.1_G00010.1, SME2.5_00822.1_G00002.1, SME2.5_07288.1_G00002.1, SME2.5_07670.1_G00002.1
7. ATP + UDP => ADP + UTP (EC 2.7.4.6)
   no enzyme is linked to this step in the database
8. ATP + UTP + L-glutamine + H2O => 2 H+ + ADP + phosphate + CTP + L-glutamate (EC 6.3.4.2)
   enzyme: CTP synthetase, encoded by SME2.5_01980.1_G00004.1, SME2.5_09092.1_G00002.1, SME2.5_01570.1_G00006.1, SME2.5_00027.1_G00020.1
9. ATP + CMP <=> ADP + CDP (EC 2.7.4.14, 2.7.4.25)
   enzyme: CMP kinase, encoded by SME2.5_00446.1_G00010.1, SME2.5_00822.1_G00002.1, SME2.5_07288.1_G00002.1
10. ATP + CDP => ADP + CTP (EC 2.7.4.6)
   no enzyme is linked to this step in the database

Genes (33): SME2.5_00004.1_G00026.1, SME2.5_02691.1_G00004.1, SME2.5_24271.1_G00001.1, SME2.5_00228.1_G00014.1, SME2.5_01897.1_G00006.1, SME2.5_28664.1_G00001.1, SME2.5_03246.1_G00001.1, SME2.5_04816.1_G00002.1, SME2.5_04816.1_G00005.1, SME2.5_06002.1_G00004.1, SME2.5_06875.1_G00002.1, SME2.5_08647.1_G00003.1, SME2.5_01856.1_G00001.1, SME2.5_01977.1_G00003.1, SME2.5_17889.1_G00002.1, SME2.5_02659.1_G00008.1, SME2.5_20480.1_G00001.1, SME2.5_23372.1_G00001.1, SME2.5_23781.1_G00001.1, SME2.5_23844.1_G00001.1, SME2.5_23854.1_G00001.1, SME2.5_04467.1_G00003.1, SME2.5_01193.1_G00011.1, SME2.5_01704.1_G00005.1, SME2.5_00162.1_G00003.1, SME2.5_00446.1_G00010.1, SME2.5_00822.1_G00002.1, SME2.5_07288.1_G00002.1, SME2.5_07670.1_G00002.1, SME2.5_01980.1_G00004.1, SME2.5_09092.1_G00002.1, SME2.5_01570.1_G00006.1, SME2.5_00027.1_G00020.1

This is the pathway superpathway of pyrimidine ribonucleosides salvage

Identifier: PWY-7196
Pathway class: Pyrimidine Nucleotide Salvage
Sub-pathways: CMP phosphorylation; UTP and CTP de novo biosynthesis; pyrimidine nucleobases salvage I; pyrimidine ribonucleosides salvage I; pyrimidine ribonucleosides salvage II
Linked pathways: cytidine -> transport
Evidence in the reference record: computational

Summary (from the reference record of this pathway):
General Background The essential ribonucleoside triphosphates (UTP and CTP) can be synthesized either de novo (see superpathway of pyrimidine ribonucleotides de novo biosynthesis) or by utilizing free pyrimidine bases (uracil and cytosine) or their nucleosides (uridine and cytidine) by importing them from the environment. Both free bases and nucleosides can be imported into the cell by specialized transporters [PMID 8982282, 22616996, 22857534]. On the other hand, nucleotides (which are phosphorylated) can not be imported due to their negative charge, and thus can not be salvaged from the environment. Salvage is very important for many types of organisms and cells. Studies with the plant Arabidopsis thaliana showed that uracil salvage is necessary for early development [PMID 19563437] and that uridine salvage plays a crucial role in photoassimilate allocation and partioning [PMID 21828290]. The inability to salvage uracil caused a light-dependent dramatic pale-green to albino phenotype, dwarfism and the inability to produce viable progeny in loss-of-function mutants [PMID 19563437]. In mammals it is generally accepted that only the liver and kidney maintain de novo pyrimidine and purine synthesis, and supply other tissues and organs, including the brain, with pyrimidine nucleosides (mainly uridine) and purine nucleosides and bases for nucleotide synthesis [PMID 11782482, 15772079, 16769123]. Any of the pyrimidine bases and pyrimidine nucleosides can in theory serve as a total source of pyrimidine for ribonucleoside triphosphates biosynthesis (and subsequently for deoxyribonucleoside triphosphates synthesis). It is well documented that yeast prefer to salvage nucleobases, while animals prefer the salvage of nucleosides. About This Pathway This superpathway combines multiple routes in which some organisms (including bacteria, yeast and plants) can salvage the pyrimidine ribonucleosides cytidine and uridine and convert them to the ribonucleotide UMP, which can serve as a precursor for the synthesis of all other pyrimidine nucleotides. Since most of the salvage enzymes have higher activity with uridine, most of the available cytidine is coverted to uridine by cytidine deaminase, EC 3.5.4.5, cytidine deaminase. Uridine is then converted to UMP in one of two routes. In the first route, this transformation is achieved in a single step by the enzyme uridine kinase (EC 2.7.1.48). In most organisms this enzyme is also active with cytidine, and thus can form CMP as well (although this has not been shown yet for the plant enzymes). In the second route, uridine is first hydrolyzed to the nucleobase uracil by uridine nucleosidase (EC 3.2.2.3), and the nucleobase is phosphoribosylated to UMP by the enzyme uracil phosphoribosyltransferase (EC 2.4.2.9). Mammals have not been included in this superpathway, since they do not have the enzyme uridine nucleosidase and thus can not convert uridine to uracil. They do utilize a nucleoside kinase-based pathway (see pyrimidine nucleobases salvage I).
